Protein ubiquitination in Varroa destructor

Class: Protein modification. Proteins placed by automatic annotation (unreviewed entries).

Member: non-specific serine/threonine protein kinase (EC 2.7.11.1). Genes: LOC111244576 (A0A7M7J6L6)
  L-seryl-[protein] + ATP = O-phospho-L-seryl-[protein] + ADP + H(+) [RHEA:17989]
  L-threonyl-[protein] + ATP = O-phospho-L-threonyl-[protein] + ADP + H(+) [RHEA:46608]
Other members. Genes: LOC111243185 (A0A7M7IXY6), LOC111243466 (A0A7M7IZN6), LOC111243759 (A0A7M7J1U6), LOC111244000 (A0A7M7J428), LOC111245112 (A0A7M7J9G7), LOC111245561 (A0A7M7JC36), LOC111245389 (A0A7M7JC40), LOC111245615 (A0A7M7JC90), LOC111246318 (A0A7M7JFP4), LOC111246468 (A0A7M7JGR0), LOC111246803 (A0A7M7JII0), LOC111245575 (A0A7M7JQY4), LOC111248244 (A0A7M7JR70), LOC111248334 (A0A7M7JRS8), LOC111248056 (A0A7M7JSK7), LOC111248491 (A0A7M7JSX7), LOC111249188 (A0A7M7JX88), LOC111249567 (A0A7M7JZL3), LOC111249766 (A0A7M7K0X5), LOC111250420 (A0A7M7K471), LOC111248968 (A0A7M7K5E8), LOC111251633 (A0A7M7KAS2), LOC111252148 (A0A7M7KE13), LOC111252789 (A0A7M7KHH6), LOC111252794 (A0A7M7KHL0), LOC111252937 (A0A7M7KI98), LOC111253186 (A0A7M7KJX2), LOC111253219 (A0A7M7KK31), LOC111252898 (A0A7M7KKQ9), LOC111253216 (A0A7M7KMD9), LOC111253363 (A0A7M7KN73), LOC111254014 (A0A7M7KPW3), LOC111254550 (A0A7M7KSC5), LOC111252111 (A0A7M7KSP1), LOC111253669 (A0A7M7KUP3), LOC111255572 (A0A7M7KXD0), LOC111255010 (A0A7M7L7D2), LOC111244176 (A0A7M7M3W1), LOC111246735 (A0A7M7MCS3), LOC111249376 (A0A7M7MFY0), LOC111252398 (A0A7M7MI83), LOC111254350 (A0A7M7MJD9)
